Glycerol degradation via glycerol kinase pathway in Actinomycetospora cinnamomea

Class: Polyol metabolism. Proteins placed by automatic annotation (unreviewed entries).

Sub-pathway: sn-glycerol 3-phosphate from glycerol
Step 1 of 1: glycerol kinase (EC 2.7.1.30). Genes: glpK (C8D89_101821, A0A2U1FS05)
  glycerol + ATP = sn-glycerol 3-phosphate + ADP + H(+) [RHEA:21644]
